L-proline biosynthesis in Astyanax mexicanus

Class: Amino-acid biosynthesis. Proteins placed by automatic annotation (unreviewed entries).

Sub-pathway: L-glutamate 5-semialdehyde from L-glutamate
Step 2 of 2: glutamate-5-semialdehyde dehydrogenase (EC 1.2.1.41); glutamate 5-kinase (EC 2.7.2.11). Genes: ENSAMXG00000012997.2 (W5L0L0)
  L-glutamate 5-semialdehyde + phosphate + NADP(+) = L-glutamyl 5-phosphate + NADPH + H(+) [RHEA:19541]
  L-glutamate + ATP = L-glutamyl 5-phosphate + ADP [RHEA:14877]

Sub-pathway: L-glutamate 5-semialdehyde from L-ornithine
Step 1 of 1: ornithine aminotransferase (EC 2.6.1.13). Genes: ENSAMXG00000033395.1 (A0A3B1J0N7)
  a 2-oxocarboxylate + L-ornithine = L-glutamate 5-semialdehyde + an L-alpha-amino acid [RHEA:13877]
  L-ornithine + 2-oxoglutarate = L-glutamate 5-semialdehyde + L-glutamate [RHEA:25160]

Sub-pathway: L-proline from L-glutamate 5-semialdehyde
Step 1 of 1: pyrroline-5-carboxylate reductase (EC 1.5.1.2). Genes: ENSAMXG00000040337.1 (A0A3B1IU89)
  L-proline + NAD(+) = (S)-1-pyrroline-5-carboxylate + NADH + 2 H(+) [RHEA:14105]
  L-proline + NADP(+) = (S)-1-pyrroline-5-carboxylate + NADPH + 2 H(+) [RHEA:14109]
Step 1 of 1: pyrroline-5-carboxylate reductase (EC 1.5.1.2). Genes: ENSAMXG00000030255.1 (A0A3B1JDY2)
  L-proline + NADP(+) = (S)-1-pyrroline-5-carboxylate + NADPH + 2 H(+) [RHEA:14109]
  L-proline + NAD(+) = (S)-1-pyrroline-5-carboxylate + NADH + 2 H(+) [RHEA:14105]
